L-lysine biosynthesis via DAP pathway in Bifidobacterium vansinderenii

Class: Amino-acid biosynthesis. Proteins placed by automatic annotation (unreviewed entries).

Sub-pathway: (S)-tetrahydrodipicolinate from L-aspartate
Step 1 of 4: aspartate kinase (EC 2.7.2.4). Genes: Tam10B_2150 (A0A229VVG5)
  L-aspartate + ATP = 4-phospho-L-aspartate + ADP [RHEA:23776]
Step 2 of 4: aspartate-semialdehyde dehydrogenase (EC 1.2.1.11). Genes: asd (Tam10B_2152, A0A229VVG8)
  L-aspartate 4-semialdehyde + phosphate + NADP(+) = 4-phospho-L-aspartate + NADPH + H(+) [RHEA:24284]
Step 3 of 4: 4-hydroxy-tetrahydrodipicolinate synthase (EC 4.3.3.7). Genes: dapA (Tam10B_1187, A0A229VYU8)
  L-aspartate 4-semialdehyde + pyruvate = (2S,4S)-4-hydroxy-2,3,4,5-tetrahydrodipicolinate + H2O + H(+) [RHEA:34171]
Step 4 of 4: 4-hydroxy-tetrahydrodipicolinate reductase (EC 1.17.1.8). Genes: dapB (Tam10B_1190, A0A229VY79)
  (S)-2,3,4,5-tetrahydrodipicolinate + NAD(+) + H2O = (2S,4S)-4-hydroxy-2,3,4,5-tetrahydrodipicolinate + NADH + H(+) [RHEA:35323]
  (S)-2,3,4,5-tetrahydrodipicolinate + NADP(+) + H2O = (2S,4S)-4-hydroxy-2,3,4,5-tetrahydrodipicolinate + NADPH + H(+) [RHEA:35331]

Sub-pathway: LL-2,6-diaminopimelate from (S)-tetrahydrodipicolinate (succinylase route)
Step 1 of 3: 2,3,4,5-tetrahydropyridine-2,6-dicarboxylate N-succinyltransferase (EC 2.3.1.117). Genes: dapD (Tam10B_0371, A0A229W0I2)
  (S)-2,3,4,5-tetrahydrodipicolinate + succinyl-CoA + H2O = (S)-2-succinylamino-6-oxoheptanedioate + CoA [RHEA:17325]

Sub-pathway: DL-2,6-diaminopimelate from LL-2,6-diaminopimelate
Step 1 of 1: diaminopimelate epimerase (EC 5.1.1.7). Genes: dapF (Tam10B_0913, A0A229VZG3)
  (2S,6S)-2,6-diaminopimelate = meso-2,6-diaminopimelate [RHEA:15393]

Sub-pathway: L-lysine from DL-2,6-diaminopimelate
Step 1 of 1: diaminopimelate decarboxylase (EC 4.1.1.20). Genes: lysA (Tam10B_1472, A0A229VX98)
  meso-2,6-diaminopimelate + H(+) = L-lysine + CO2 [RHEA:15101]
